A KEGG organism pathway
Organism: Rhizobium sullae (Prokaryotes > Bacteria > Alphaproteobacteria > Rhizobium)
The steps and any description are KEGG's general ones. This genome's genes are matched to them by orthology.

Reaction sequence 1
Step 1: Phosphoenolpyruvate + D-Erythrose 4-phosphate => 2-Dehydro-3-deoxy-D-arabino-heptonate 7-phosphate. Phosphoenolpyruvate + D-Erythrose 4-phosphate + H2O <=> 2-Dehydro-3-deoxy-D-arabino-heptonate 7-phosphate + Orthophosphate (R01826, EC 2.5.1.54). Catalysed by 3-deoxy-7-phosphoheptulonate synthase: N2599_07450.
Step 2: 2-Dehydro-3-deoxy-D-arabino-heptonate 7-phosphate => 3-Dehydroquinate. 2-Dehydro-3-deoxy-D-arabino-heptonate 7-phosphate <=> 3-Dehydroquinate + Orthophosphate (R03083, EC 4.2.3.4). Catalysed by 3-dehydroquinate synthase: aroB (N2599_16300).
Step 3: 3-Dehydroquinate <=> 3-Dehydroshikimate. 3-Dehydroquinate <=> 3-Dehydroshikimate + H2O (R03084, EC 4.2.1.10). Catalysed by 3-dehydroquinate dehydratase II: aroQ (N2599_10320).
Step 4: 3-Dehydroshikimate <=> Shikimate. Shikimate + NADP+ <=> 3-Dehydroshikimate + NADPH + H+ (R02413, EC 1.1.1.25). Catalysed by shikimate dehydrogenase: N2599_18075.
Step 5: Shikimate => Shikimate 3-phosphate. ATP + Shikimate <=> ADP + Shikimate 3-phosphate (R02412, EC 2.7.1.71). Catalysed by shikimate kinase: N2599_16305.
Step 6: Shikimate 3-phosphate <=> 5-O-(1-Carboxyvinyl)-3-phosphoshikimate. Phosphoenolpyruvate + Shikimate 3-phosphate <=> Orthophosphate + 5-O-(1-Carboxyvinyl)-3-phosphoshikimate (R03460, EC 2.5.1.19). Catalysed by 3-phosphoshikimate 1-carboxyvinyltransferase: N2599_02370.
Step 7: 5-O-(1-Carboxyvinyl)-3-phosphoshikimate => Chorismate. 5-O-(1-Carboxyvinyl)-3-phosphoshikimate <=> Chorismate + Orthophosphate (R01714, EC 4.2.3.5). Catalysed by chorismate synthase: aroC (N2599_02565).

Reaction sequence 2
Step 1: Chorismate => Anthranilate. Chorismate + Ammonia <=> Anthranilate + Pyruvate + H2O (R00985, EC 4.1.3.27). Catalysed by anthranilate synthase: N2599_11800. Alternatively: Chorismate + L-Glutamine <=> Anthranilate + Pyruvate + L-Glutamate (R00986, EC 4.1.3.27). Catalysed by anthranilate synthase: N2599_11800.
Step 2: Anthranilate <=> N-(5-Phospho-D-ribosyl)anthranilate. N-(5-Phospho-D-ribosyl)anthranilate + Diphosphate <=> Anthranilate + 5-Phospho-alpha-D-ribose 1-diphosphate (R01073, EC 2.4.2.18). Catalysed by anthranilate phosphoribosyltransferase: trpD (N2599_08360).
Step 3: N-(5-Phospho-D-ribosyl)anthranilate <=> 1-(2-Carboxyphenylamino)-1-deoxy-D-ribulose 5-phosphate (R03509, EC 5.3.1.24). Catalysed by phosphoribosylanthranilate isomerase: N2599_18150.
Step 4: 1-(2-Carboxyphenylamino)-1-deoxy-D-ribulose 5-phosphate <=> Indoleglycerol phosphate. 1-(2-Carboxyphenylamino)-1-deoxy-D-ribulose 5-phosphate <=> Indoleglycerol phosphate + CO2 + H2O (R03508, EC 4.1.1.48). Catalysed by indole-3-glycerol phosphate synthase: trpC (N2599_08355).
Step 5: Indoleglycerol phosphate <=> L-Tryptophan. L-Serine + Indoleglycerol phosphate <=> L-Tryptophan + D-Glyceraldehyde 3-phosphate + H2O (R02722, EC 4.2.1.20). Catalysed by tryptophan synthase alpha chain: trpA (N2599_18160); tryptophan synthase beta chain: trpB (N2599_18155).

Reaction sequence 3
Step 1: Chorismate <=> Prephenate (R01715, EC 5.4.99.5). Catalysed by chorismate mutase: N2599_16925.
Step 2: Prephenate => Phenylpyruvate. Prephenate <=> Phenylpyruvate + H2O + CO2 (R01373, EC 4.2.1.51). Catalysed by prephenate dehydratase: N2599_18870.
Step 3: Phenylpyruvate <=> L-Phenylalanine. L-Phenylalanine + 2-Oxoglutarate <=> Phenylpyruvate + L-Glutamate (R00694, EC 2.6.1.1, 2.6.1.9). Catalysed by aspartate aminotransferase: N2599_11145, N2599_32715, N2599_36790; histidinol-phosphate aminotransferase: N2599_04075, hisC (N2599_16225).

Further reactions
* Prephenate <=> 3-(4-Hydroxyphenyl)pyruvate. Prephenate + NAD+ <=> 3-(4-Hydroxyphenyl)pyruvate + CO2 + NADH + H+ (R01728, EC 1.3.1.12). Catalysed by cyclohexadieny/prephenate dehydrogenase: N2599_16220.
* 3-(4-Hydroxyphenyl)pyruvate <=> L-Tyrosine. L-Tyrosine + 2-Oxoglutarate <=> 3-(4-Hydroxyphenyl)pyruvate + L-Glutamate (R00734, EC 2.6.1.1, 2.6.1.9). Catalysed by aspartate aminotransferase: N2599_11145, N2599_32715, N2599_36790; histidinol-phosphate aminotransferase: N2599_04075, hisC.
* L-Arogenate => L-Tyrosine. L-Arogenate + NAD+ <=> L-Tyrosine + CO2 + NADH + H+ (R00732, EC 1.3.1.43). Catalysed by cyclohexadieny/prephenate dehydrogenase: N2599_16220.
* L-Arogenate => L-Phenylalanine. L-Arogenate <=> L-Phenylalanine + H2O + CO2 (R00691, EC 4.2.1.51). Catalysed by prephenate dehydratase: N2599_18870.
* 3-Dehydroshikimate => 3,4-Dihydroxybenzoate. 3-Dehydroshikimate <=> 3,4-Dihydroxybenzoate + H2O (R01627, EC 4.2.1.118). Catalysed by 3-dehydroshikimate dehydratase: N2599_20685.
* Shikimate <=> 3-Dehydroshikimate. Shikimate + NAD+ <=> 3-Dehydroshikimate + NADH + H+ (R06847, EC 1.1.1.24). Catalysed by quinate/shikimate dehydrogenase (NAD+): N2599_20680.
* Indoleglycerol phosphate <=> Indole. Indoleglycerol phosphate <=> Indole + D-Glyceraldehyde 3-phosphate (R02340, EC 4.2.1.20). Catalysed by tryptophan synthase alpha chain: trpA; tryptophan synthase beta chain: trpB.
* Indole => L-Tryptophan. L-Serine + Indole <=> L-Tryptophan + H2O (R00674, EC 4.2.1.20). Catalysed by tryptophan synthase alpha chain: trpA; tryptophan synthase beta chain: trpB.
* L-Phenylalanine => L-Tyrosine. Tetrahydrobiopterin + L-Phenylalanine + Oxygen <=> Dihydrobiopterin + L-Tyrosine + H2O (R01795, EC 1.14.16.1). Catalysed by phenylalanine-4-hydroxylase: N2599_10775.
* Quinate <=> 3-Dehydroquinate. Quinate + NAD+ <=> 3-Dehydroquinate + NADH + H+ (R01872, EC 1.1.1.24). Catalysed by quinate/shikimate dehydrogenase (NAD+): N2599_20680.

The pathway described above: Phenylalanine, tyrosine and tryptophan biosynthesis - Rhizobium sullae
KEGG pathway rsul00400
Class: Metabolism > Amino acid metabolism

Modules complete in this genome
* Shikimate pathway, phosphoenolpyruvate + erythrose-4P => chorismate (M00022)
* Tryptophan biosynthesis, chorismate => tryptophan (M00023)
